A KEGG organism pathway
Organism: Amphiprion ocellaris (clown anemonefish) (Eukaryotes > Animals > Fishes > other Teleostei)
Genes are placed on KEGG's reference pathway by orthology. The organism may not use every step.

Reaction sequence 1
Step 1: Pyruvate + Thiamin diphosphate => 2-(alpha-Hydroxyethyl)thiamine diphosphate. Pyruvate + Thiamin diphosphate <=> 2-(alpha-Hydroxyethyl)thiamine diphosphate + CO2 (R00014, EC 1.2.4.1). Catalysed by pyruvate dehydrogenase E1 component subunit alpha: pdha1b (111564564), pdha1a (111573817); pyruvate dehydrogenase E1 component subunit beta: pdhb (111575268).
Step 2: 2-(alpha-Hydroxyethyl)thiamine diphosphate + Enzyme N6-(lipoyl)lysine <=> [Dihydrolipoyllysine-residue acetyltransferase] S-acetyldihydrolipoyllysine + Thiamin diphosphate (R03270, EC 1.2.4.1). Catalysed by pyruvate dehydrogenase E1 component subunit alpha: pdha1b, pdha1a; pyruvate dehydrogenase E1 component subunit beta: pdhb.
Step 3: [Dihydrolipoyllysine-residue acetyltransferase] S-acetyldihydrolipoyllysine => Acetyl-CoA + Enzyme N6-(dihydrolipoyl)lysine. Acetyl-CoA + Enzyme N6-(dihydrolipoyl)lysine <=> CoA + [Dihydrolipoyllysine-residue acetyltransferase] S-acetyldihydrolipoyllysine (R02569, EC 2.3.1.12). Catalysed by pyruvate dehydrogenase E2 component (dihydrolipoyllysine-residue acetyltransferase): 111580783, dlat (111580642).
  Alternative to steps 1-3: Pyruvate => Acetyl-CoA. Pyruvate + CoA + NAD+ <=> Acetyl-CoA + CO2 + NADH + H+ (R00209, EC 1.2.1.104). Catalysed by pyruvate dehydrogenase E1 component subunit alpha: pdha1b, pdha1a; pyruvate dehydrogenase E1 component subunit beta: pdhb; dihydrolipoyl dehydrogenase: dldh (111567523); pyruvate dehydrogenase E2 component (dihydrolipoyllysine-residue acetyltransferase): 111580783, dlat.
Step 4: Enzyme N6-(dihydrolipoyl)lysine <=> Enzyme N6-(lipoyl)lysine. Enzyme N6-(dihydrolipoyl)lysine + NAD+ <=> Enzyme N6-(lipoyl)lysine + NADH + H+ (R07618, EC 1.8.1.4). Catalysed by dihydrolipoyl dehydrogenase: dldh.

Reaction sequence 2
Step 1: Glycine + Lipoylprotein <=> [Protein]-S8-aminomethyldihydrolipoyllysine + CO2 (R03425, EC 1.4.4.2). Catalysed by glycine cleavage system P protein (glycine dehydrogenase): gldc (111580398).
Step 2: [Protein]-S8-aminomethyldihydrolipoyllysine + Tetrahydrofolate <=> Dihydrolipoylprotein + 5,10-Methylenetetrahydrofolate + Ammonia (R04125, EC 2.1.2.10). Catalysed by glycine cleavage system T protein (aminomethyltransferase): amt (111570010).
Step 3: Dihydrolipoylprotein <=> Lipoylprotein. Dihydrolipoylprotein + NAD+ <=> Lipoylprotein + NADH + H+ (R03815, EC 1.8.1.4). Catalysed by dihydrolipoyl dehydrogenase: dldh.
Step 4: From the substrate of step 2: Glycine + Tetrahydrofolate => Ammonia + 5,10-Methylenetetrahydrofolate. Glycine + Tetrahydrofolate + NAD+ <=> 5,10-Methylenetetrahydrofolate + Ammonia + CO2 + NADH + H+ (R01221, EC 1.4.1.27). Catalysed by glycine cleavage system P protein (glycine dehydrogenase): gldc; dihydrolipoyl dehydrogenase: dldh; glycine cleavage system T protein (aminomethyltransferase): amt; glycine cleavage system H protein: gcshb (111571135), 111582522.

Reaction sequence 3
Step 1: Octanoyl-[acp] => [Glycine cleavage system H]-N6-octanoyl-L-lysine. Octanoyl-[acp] + Glycine cleavage system H <=> [Glycine cleavage system H]-N6-octanoyl-L-lysine + Acyl-carrier protein (R12428, EC 2.3.1.181). Catalysed by lipoyl(octanoyl) transferase 2: lipt2 (111586584).
Step 2: [Glycine cleavage system H]-N6-octanoyl-L-lysine => Dihydrolipoylprotein. [Glycine cleavage system H]-N6-octanoyl-L-lysine + [Fe-S] cluster scaffold protein carrying a [4Fe-4S]2+ cluster + 2 S-Adenosyl-L-methionine + 2 Reduced [2Fe-2S] ferredoxin + 8 H+ <=> Dihydrolipoylprotein + [Fe-S] cluster scaffold protein + 2 Hydrogen sulfide + 4 Fe2+ + 2 L-Methionine + 2 5'-Deoxyadenosine + 2 Oxidized [2Fe-2S] ferredoxin (R12424, EC 2.8.1.8). Catalysed by lipoyl synthase: lias (111583535).
Step 3: Dihydrolipoylprotein => Enzyme N6-(dihydrolipoyl)lysine. Dihydrolipoylprotein + Lipoyl-carrier protein E2 <=> Glycine cleavage system H + Enzyme N6-(dihydrolipoyl)lysine (R12432, EC 2.3.1.204). Catalysed by lipoyltransferase 1: lipt1 (111586033).

Reaction sequence 4
Step 1: Octanoyl-[acp] => [Lipoyl-carrier protein E2]-N6-octanoyl-L-lysine. Octanoyl-[acp] + Lipoyl-carrier protein E2 <=> [Lipoyl-carrier protein E2]-N6-octanoyl-L-lysine + Acyl-carrier protein (R12427, EC 2.3.1.181). Catalysed by lipoyltransferase 1: lipt1.
Step 2: [Lipoyl-carrier protein E2]-N6-octanoyl-L-lysine => Enzyme N6-(dihydrolipoyl)lysine. [Lipoyl-carrier protein E2]-N6-octanoyl-L-lysine + [Fe-S] cluster scaffold protein carrying a [4Fe-4S]2+ cluster + 2 S-Adenosyl-L-methionine + 2 Reduced [2Fe-2S] ferredoxin + 8 H+ <=> Enzyme N6-(dihydrolipoyl)lysine + [Fe-S] cluster scaffold protein + 2 Hydrogen sulfide + 4 Fe2+ + 2 L-Methionine + 2 5'-Deoxyadenosine + 2 Oxidized [2Fe-2S] ferredoxin (R12423, EC 2.8.1.8). Catalysed by lipoyl synthase: lias.
Step 3: From the substrate of step 1: Octanoyl-[acp] => [Glycine cleavage system H]-N6-octanoyl-L-lysine. Reaction R12428 (lipt2), as in step 1 of reaction sequence 3.
Step 4: [Glycine cleavage system H]-N6-octanoyl-L-lysine => Dihydrolipoylprotein. Reaction R12424 (lias), as in step 2 of reaction sequence 3.

Further reactions
  Links Enzyme N6-(dihydrolipoyl)lysine + 2-Methylpropanoyl-CoA and [Dihydrolipoyllysine-residue (2-methylpropanoyl)transferase] S-(2-methylpropanoyl)dihydrolipoyllysine. 2-Methylpropanoyl-CoA + Enzyme N6-(dihydrolipoyl)lysine <=> CoA + [Dihydrolipoyllysine-residue (2-methylpropanoyl)transferase] S-(2-methylpropanoyl)dihydrolipoyllysine (R02662, EC 2.3.1.168). Catalysed by 2-oxoisovalerate dehydrogenase E2 component (dihydrolipoyl transacylase): dbt (111564536).
  Links Enzyme N6-(dihydrolipoyl)lysine + (S)-2-Methylbutanoyl-CoA and [Dihydrolipoyllysine-residue (2-methylpropanoyl)transferase] S-(2-methylbutanoyl)dihydrolipoyllysine. (S)-2-Methylbutanoyl-CoA + Enzyme N6-(dihydrolipoyl)lysine <=> CoA + [Dihydrolipoyllysine-residue (2-methylpropanoyl)transferase] S-(2-methylbutanoyl)dihydrolipoyllysine (R03174, EC 2.3.1.168). Catalysed by 2-oxoisovalerate dehydrogenase E2 component (dihydrolipoyl transacylase): dbt.
  Links Enzyme N6-(dihydrolipoyl)lysine + 3-Methylbutanoyl-CoA and [Dihydrolipoyllysine-residue (2-methylpropanoyl)transferase] S-(3-methylbutanoyl)dihydrolipoyllysine. 3-Methylbutanoyl-CoA + Enzyme N6-(dihydrolipoyl)lysine <=> CoA + [Dihydrolipoyllysine-residue (2-methylpropanoyl)transferase] S-(3-methylbutanoyl)dihydrolipoyllysine (R04097, EC 2.3.1.168). Catalysed by 2-oxoisovalerate dehydrogenase E2 component (dihydrolipoyl transacylase): dbt.
  2-Oxoglutarate + Thiamin diphosphate => 3-Carboxy-1-hydroxypropyl-ThPP. 2-Oxoglutarate + Thiamin diphosphate <=> 3-Carboxy-1-hydroxypropyl-ThPP + CO2 (R00621, EC 1.2.4.2). Catalysed by 2-oxoglutarate dehydrogenase E1 component: ogdhl (111564369), ogdhb (111570189), ogdha (111571237).
  3-Carboxy-1-hydroxypropyl-ThPP + Enzyme N6-(lipoyl)lysine <=> [Dihydrolipoyllysine-residue succinyltransferase] S-succinyldihydrolipoyllysine + Thiamin diphosphate (R03316, EC 1.2.4.2). Catalysed by 2-oxoglutarate dehydrogenase E1 component: ogdhl, ogdhb, ogdha.
  Links Thiamin diphosphate + 3-Methyl-2-oxobutanoic acid and 2-Methyl-1-hydroxypropyl-ThPP. 3-Methyl-2-oxobutanoic acid + Thiamin diphosphate <=> 2-Methyl-1-hydroxypropyl-ThPP + CO2 (R07599, EC 1.2.4.4). Catalysed by 2-oxoisovalerate dehydrogenase E1 component subunit alpha: bckdha (111579603); 2-oxoisovalerate dehydrogenase E1 component subunit beta: bckdhb (111566637).
  Links 2-Methyl-1-hydroxypropyl-ThPP + Enzyme N6-(lipoyl)lysine and Thiamin diphosphate + [Dihydrolipoyllysine-residue (2-methylpropanoyl)transferase] S-(2-methylpropanoyl)dihydrolipoyllysine. 2-Methyl-1-hydroxypropyl-ThPP + Enzyme N6-(lipoyl)lysine <=> [Dihydrolipoyllysine-residue (2-methylpropanoyl)transferase] S-(2-methylpropanoyl)dihydrolipoyllysine + Thiamin diphosphate (R07600, EC 1.2.4.4). Catalysed by 2-oxoisovalerate dehydrogenase E1 component subunit alpha: bckdha; 2-oxoisovalerate dehydrogenase E1 component subunit beta: bckdhb.
  Links Thiamin diphosphate + 4-Methyl-2-oxopentanoate and 3-Methyl-1-hydroxybutyl-ThPP. 4-Methyl-2-oxopentanoate + Thiamin diphosphate <=> 3-Methyl-1-hydroxybutyl-ThPP + CO2 (R07601, EC 1.2.4.4). Catalysed by 2-oxoisovalerate dehydrogenase E1 component subunit alpha: bckdha; 2-oxoisovalerate dehydrogenase E1 component subunit beta: bckdhb.
  Links 3-Methyl-1-hydroxybutyl-ThPP + Enzyme N6-(lipoyl)lysine and Thiamin diphosphate + [Dihydrolipoyllysine-residue (2-methylpropanoyl)transferase] S-(3-methylbutanoyl)dihydrolipoyllysine. 3-Methyl-1-hydroxybutyl-ThPP + Enzyme N6-(lipoyl)lysine <=> [Dihydrolipoyllysine-residue (2-methylpropanoyl)transferase] S-(3-methylbutanoyl)dihydrolipoyllysine + Thiamin diphosphate (R07602, EC 1.2.4.4). Catalysed by 2-oxoisovalerate dehydrogenase E1 component subunit alpha: bckdha; 2-oxoisovalerate dehydrogenase E1 component subunit beta: bckdhb.
  Links Thiamin diphosphate + (S)-3-Methyl-2-oxopentanoic acid and 2-Methyl-1-hydroxybutyl-ThPP. (S)-3-Methyl-2-oxopentanoic acid + Thiamin diphosphate <=> 2-Methyl-1-hydroxybutyl-ThPP + CO2 (R07603, EC 1.2.4.4). Catalysed by 2-oxoisovalerate dehydrogenase E1 component subunit alpha: bckdha; 2-oxoisovalerate dehydrogenase E1 component subunit beta: bckdhb.
  Links 2-Methyl-1-hydroxybutyl-ThPP + Enzyme N6-(lipoyl)lysine and Thiamin diphosphate + [Dihydrolipoyllysine-residue (2-methylpropanoyl)transferase] S-(2-methylbutanoyl)dihydrolipoyllysine. 2-Methyl-1-hydroxybutyl-ThPP + Enzyme N6-(lipoyl)lysine <=> [Dihydrolipoyllysine-residue (2-methylpropanoyl)transferase] S-(2-methylbutanoyl)dihydrolipoyllysine + Thiamin diphosphate (R07604, EC 1.2.4.4). Catalysed by 2-oxoisovalerate dehydrogenase E1 component subunit alpha: bckdha; 2-oxoisovalerate dehydrogenase E1 component subunit beta: bckdhb.
  Thiamin diphosphate + 2-Oxoadipate => 4-Carboxy-1-hydroxybutyryl-ThPP. 2-Oxoadipate + Thiamin diphosphate <=> 4-Carboxy-1-hydroxybutyryl-ThPP + CO2 (R13166, EC 1.2.4.-). Catalysed by 2-oxoadipate dehydrogenase E1 component: dhtkd1 (111566787).
  4-Carboxy-1-hydroxybutyryl-ThPP + Enzyme N6-(lipoyl)lysine <=> [Dihydrolipoyllysine-residue succinyltransferase] S-glutaryldihydrolipoyllysine + Thiamin diphosphate (R13167, EC 1.2.4.-). Catalysed by 2-oxoadipate dehydrogenase E1 component: dhtkd1.
  [Dihydrolipoyllysine-residue succinyltransferase] S-glutaryldihydrolipoyllysine => Enzyme N6-(dihydrolipoyl)lysine + Glutaryl-CoA. Glutaryl-CoA + Enzyme N6-(dihydrolipoyl)lysine <=> CoA + [Dihydrolipoyllysine-residue succinyltransferase] S-glutaryldihydrolipoyllysine (R02571, EC 2.3.1.61). Catalysed by 2-oxoglutarate dehydrogenase E2 component (dihydrolipoamide succinyltransferase): dlst (111577217), 111583364.
  [Dihydrolipoyllysine-residue succinyltransferase] S-succinyldihydrolipoyllysine => Succinyl-CoA + Enzyme N6-(dihydrolipoyl)lysine. Succinyl-CoA + Enzyme N6-(dihydrolipoyl)lysine <=> CoA + [Dihydrolipoyllysine-residue succinyltransferase] S-succinyldihydrolipoyllysine (R02570, EC 2.3.1.61). Catalysed by 2-oxoglutarate dehydrogenase E2 component (dihydrolipoamide succinyltransferase): dlst, 111583364.
  Lipoyl-AMP => Enzyme N6-(lipoyl)lysine. Lipoyl-AMP + Lipoyl-carrier protein E2 <=> Enzyme N6-(lipoyl)lysine + AMP (R12450). Catalysed by lipoyltransferase 1: lipt1.

Compounds on the reference map, across all species
CO2; Ammonia; Pyruvate; Acetyl-CoA; 2-Oxoglutarate; Glycine; Thiamin diphosphate; Succinyl-CoA; Tetrahydrofolate; 3-Methyl-2-oxobutanoic acid; 5,10-Methylenetetrahydrofolate; 4-Methyl-2-oxopentanoate; 2-Oxoadipate; Glutaryl-CoA; 2-Methylpropanoyl-CoA; (S)-3-Methyl-2-oxopentanoic acid; [Protein]-S8-aminomethyldihydrolipoyllysine; Octanoyl-CoA; Lipoylprotein; Dihydrolipoate; 3-Methylbutanoyl-CoA; Dihydrolipoylprotein; 2-(alpha-Hydroxyethyl)thiamine diphosphate; 3-Carboxy-1-hydroxypropyl-ThPP; Octanoyl-[acp]; [Dihydrolipoyllysine-residue succinyltransferase] S-glutaryldihydrolipoyllysine; Octanoic acid; Enzyme N6-(lipoyl)lysine; Enzyme N6-(dihydrolipoyl)lysine; 3-Methyl-1-hydroxybutyl-ThPP; [Dihydrolipoyllysine-residue (2-methylpropanoyl)transferase] S-(3-methylbutanoyl)dihydrolipoyllysine; 2-Methyl-1-hydroxypropyl-ThPP; [Dihydrolipoyllysine-residue (2-methylpropanoyl)transferase] S-(2-methylpropanoyl)dihydrolipoyllysine; 2-Methyl-1-hydroxybutyl-ThPP; [Dihydrolipoyllysine-residue (2-methylpropanoyl)transferase] S-(2-methylbutanoyl)dihydrolipoyllysine; (S)-2-Methylbutanoyl-CoA; Lipoyl-AMP; (R)-Lipoate; [Dihydrolipoyllysine-residue succinyltransferase] S-succinyldihydrolipoyllysine; [Dihydrolipoyllysine-residue acetyltransferase] S-acetyldihydrolipoyllysine; [Glycine cleavage system H]-N6-octanoyl-L-lysine; [Lipoyl-carrier protein E2]-N6-octanoyl-L-lysine; Dihydrolipoyl-AMP; 4-Carboxy-1-hydroxybutyryl-ThPP

The pathway described above: Lipoic acid metabolism - Amphiprion ocellaris (clown anemonefish)
KEGG pathway aoce00785
Class: Metabolism > Metabolism of cofactors and vitamins

Modules complete in this genome
  Glycine cleavage system (M00621)
  Pyruvate oxidation, pyruvate => acetyl-CoA (M00307)
  Lipoic acid biosynthesis, eukaryotes, octanoyl-ACP => dihydrolipoyl-H (M00882)
  Lipoic acid biosynthesis, animals and bacteria, octanoyl-ACP => dihydrolipoyl-H => dihydrolipoyl-E2 (M00883)

Related pathways
  Citrate cycle (TCA cycle); Fatty acid biosynthesis; Glycine, serine and threonine metabolism; Valine, leucine and isoleucine degradation; Lysine degradation; Pyruvate metabolism
